Pyrimidine metabolism in Halobacillus kuroshimensis DSM 18393
Subsystem of EMBL GEMs Halobacillus kuroshimensis DSM 18393, a genome-scale metabolic model of Halobacillus kuroshimensis DSM 18393. It holds 5 reactions and 4 genes.
The model file names no subsystems; reactions are grouped by the subsystem or pathway that their identifiers have in BiGG, VMH, KEGG or MetaCyc, so a group may be only a fragment of its pathway.

reaction | equation | compartment | EC | gene rule | PMID
DCMPDA: DCMP deaminase | DCMP + H+ + H2O ⇌ DUMP + Ammonium | cytosol | 3.5.4.12 | WP_027955336.1 | -
DCTPD2: DCTP deaminase | CTP + H+ + H2O → Ammonium + UTP | cytosol | 3.5.4.13 | WP_027955558.1 | -
PYNP1: Pyrimidine-nucleoside phosphorylase (cytosine) | Cytosine + Alpha-D-Ribose 1-phosphate → Cytidine + Phosphate | cytosol | 2.4.2.2 | WP_027954485.1 | -
ITCY: ITP:cytidine 5'-phosphotransferase | Cytidine + ITP → CMP + H+ + IDP | cytosol | 2.7.1.48 | WP_027955315.1 | -
URIK3: Uridine kinase (ITP:Uridine) | ITP + Uridine → H+ + IDP + UMP | cytosol | 2.7.1.48 | WP_027955315.1 | -

Genes: WP_027955336.1, WP_027955558.1, WP_027955315.1, WP_027954485.1